Gemmobacter-aquarius (paromita98/RECONSTRUCTION-OF-GENOME-SCALE-METABOLIC-MODEL): stearate biosynthesis II (bacteria and plants)
Organism: Paragemmobacter aquarius
96 reactions and 12 genes.

1. Butanoate:CoA ligase (AMP-forming) (rxn00873_c0), EC 6.2.1.3
   ATP + CoA + Butyrate → PPi + H+ + AMP + Butyryl-CoA  (cytosol)

2. Palmitate:CoA ligase (AMP-forming) (rxn00947_c0), EC 6.2.1.3
   ATP + CoA + Palmitate → PPi + H+ + AMP + Palmitoyl-CoA  (cytosol)

3. FACOAL140(ISO) (rxn05247_c0), EC 6.2.1.3
   ATP + CoA + fa1 → PPi + AMP + fa1coa  (cytosol)

4. FACOAL150(anteiso) (rxn05248_c0), EC 6.2.1.3
   ATP + CoA + fa4 → PPi + AMP + fa4coa  (cytosol)

5. FACOAL150(ISO) (rxn05249_c0), EC 6.2.1.3
   ATP + CoA + fa3 → PPi + AMP + fa3coa  (cytosol)

6. FACOAL160(ISO) (rxn05250_c0), EC 6.2.1.3
   ATP + CoA + fa6 → PPi + AMP + fa6coa  (cytosol)

7. FACOAL170(anteiso) (rxn05251_c0), EC 6.2.1.3
   ATP + CoA + fa12 → PPi + AMP + fa12coa  (cytosol)

8. FACOAL170(ISO) (rxn05252_c0), EC 6.2.1.3
   ATP + CoA + fa11 → PPi + AMP + fa11coa  (cytosol)

9. Dodecanoyl-[acyl-carrier protein]:malonyl-CoA C-acyltransferase(decarboxylating, oxoacyl- and enoyl-reducing) (rxn05324_c0), EC 1.3.1.9
   H+ + NADH + (2E)-Dodecenoyl-[acp] → NAD + Dodecanoyl-ACP  (cytosol)
   Genes: NZ_CP028918_1_1545898_1545125 or NZ_CP028918_1_2648561_2649319 or NZ_CP028918_1_2679812_2681389 or NZ_CP028918_1_485631_487130

10. dodecanoyl-[acyl-carrier-protein]:malonyl-[acyl-carrier-protein] C-acyltransferase (decarboxylating) (rxn05345_c0), EC 2.3.1.179, 2.3.1.41
   H+ + Dodecanoyl-ACP + Malonyl-acyl-carrierprotein- → CO2 + 3-oxotetradecanoyl-acp + ACP  (cytosol)
   Genes: NZ_CP028918_1_1658668_1657700 or NZ_CP028918_1_1807571_1806372 or NZ_CP028918_1_2268821_2267562 or NZ_CP028918_1_2647274_2648494 or NZ_CP028918_1_2679812_2681389 or NZ_CP028918_1_485631_487130

11. (3R)-3-Hydroxytetradecanoyl-[acyl-carrier-protein]:NADP+ oxidoreductase (rxn05342_c0), EC 1.1.1.100
   NADP + HMA ⇌ H+ + NADPH + 3-oxotetradecanoyl-acp  (cytosol)
   Genes: NZ_CP028918_1_2271131_2270397 or NZ_CP028918_1_2679812_2681389 or NZ_CP028918_1_485631_487130

12. Dodecanoyl-[acyl-carrier-protein] hydrolase (rxn06556_c0), EC 3.1.2.21
   H2O + Dodecanoyl-ACP → H+ + ACP + ddca  (cytosol)
   Genes: NZ_CP028918_1_1860083_1857885 or NZ_CP028918_1_3041601_3039541

13. acyl-coenzyme A ligase (rxn09452_c0), EC 6.2.1.3
   ATP + CoA + ddca → PPi + H+ + AMP + Lauroyl-CoA  (cytosol)

14. (3R)-3-Hydroxybutanoyl-[acyl-carrier-protein] hydro-lyase (rxn05329_c0), EC 4.2.1.59, 4.2.1.58, 4.2.1.60, 4.2.1.61
   (R)-3-Hydroxybutanoyl-[acyl-carrier protein] → H2O + But-2-enoyl-[acyl-carrier protein]  (cytosol)
   Genes: NZ_CP028918_1_2645518_2646021

15. Butyryl-[acyl-carrier protein]:malonyl-CoA C-acyltransferase(decarboxylating, oxoacyl- and enoyl-reducing) (rxn05322_c0), EC 1.3.1.9
   H+ + NADH + But-2-enoyl-[acyl-carrier protein] → NAD + Butyryl-ACP  (cytosol)
   Genes: NZ_CP028918_1_1545898_1545125 or NZ_CP028918_1_2648561_2649319 or NZ_CP028918_1_2679812_2681389 or NZ_CP028918_1_485631_487130

16. butyryl-[acyl-carrier protein]:malonyl-[acyl-carrier-protein] C-acyltransferase (decarboxylating) (rxn05346_c0), EC 2.3.1.179, 2.3.1.41
   H+ + Butyryl-ACP + Malonyl-acyl-carrierprotein- → CO2 + 3-Oxohexanoyl-[acp] + ACP  (cytosol)
   Genes: NZ_CP028918_1_1658668_1657700 or NZ_CP028918_1_1807571_1806372 or NZ_CP028918_1_2268821_2267562 or NZ_CP028918_1_2647274_2648494 or NZ_CP028918_1_2679812_2681389 or NZ_CP028918_1_485631_487130

17. (3R)-3-Hydroxyhexanoyl-[acyl-carrier-protein]:NADP+ oxidoreductase (rxn05337_c0), EC 1.1.1.100
   NADP + D-3-Hydroxyhexanoyl-[acp] ⇌ H+ + NADPH + 3-Oxohexanoyl-[acp]  (cytosol)
   Genes: NZ_CP028918_1_2271131_2270397 or NZ_CP028918_1_2679812_2681389 or NZ_CP028918_1_485631_487130

18. 3-hydroxyacyl-[acyl-carrier-protein] dehydratase (n-C4:0) (rxn07981_c0), EC 4.2.1.59, 4.2.1.58, 4.2.1.60, 4.2.1.61
   (R)-3-Hydroxyacyl-[acyl-carrier protein] ⇌ H2O + But-2-enoyl-[acyl-carrier protein]  (cytosol)
   Genes: NZ_CP028918_1_2645518_2646021

19. (3R)-3-Hydroxybutanoyl-[acyl-carrier-protein] hydro-lyase (rxn05330_c0), EC 4.2.1.59, 4.2.1.58, 4.2.1.60, 4.2.1.61
   D-3-Hydroxyhexanoyl-[acp] ⇌ H2O + (2E)-Hexenoyl-[acp]  (cytosol)
   Genes: NZ_CP028918_1_2645518_2646021 or NZ_CP028918_1_2679812_2681389 or NZ_CP028918_1_485631_487130

20. Hexanoyl-[acyl-carrier protein]:malonyl-CoA C-acyltransferase(decarboxylating, oxoacyl- and enoyl-reducing) (rxn05326_c0), EC 1.3.1.9
   H+ + NADH + (2E)-Hexenoyl-[acp] → NAD + Hexanoyl-ACP  (cytosol)
   Genes: NZ_CP028918_1_1545898_1545125 or NZ_CP028918_1_2648561_2649319 or NZ_CP028918_1_2679812_2681389 or NZ_CP028918_1_485631_487130

21. hexanoyl-[acyl-carrier protein]:malonyl-[acyl-carrier-protein] C-acyltransferase (decarboxylating) (rxn05350_c0), EC 2.3.1.179, 2.3.1.41
   H+ + Hexanoyl-ACP + Malonyl-acyl-carrierprotein- → CO2 + 3-oxooctanoyl-acp + ACP  (cytosol)
   Genes: NZ_CP028918_1_1658668_1657700 or NZ_CP028918_1_1807571_1806372 or NZ_CP028918_1_2268821_2267562 or NZ_CP028918_1_2647274_2648494 or NZ_CP028918_1_2679812_2681389 or NZ_CP028918_1_485631_487130

22. (3R)-3-Hydroxyoctanoyl-[acyl-carrier-protein]:NADP+ oxidoreductase (rxn05341_c0), EC 1.1.1.100
   NADP + (R)-3-Hydroxyoctanoyl-[acyl-carrier protein] ⇌ H+ + NADPH + 3-oxooctanoyl-acp  (cytosol)
   Genes: NZ_CP028918_1_2271131_2270397 or NZ_CP028918_1_2679812_2681389 or NZ_CP028918_1_485631_487130

23. (3R)-3-Hydroxypalmitoyl-[acyl-carrier-protein] hydro-lyase (rxn05332_c0), EC 4.2.1.59, 4.2.1.58, 4.2.1.60, 4.2.1.61
   R-3-hydroxypalmitoyl-acyl-carrierprotein- ⇌ H2O + (2E)-Hexadecenoyl-[acp]  (cytosol)
   Genes: NZ_CP028918_1_2645518_2646021 or NZ_CP028918_1_2679812_2681389 or NZ_CP028918_1_485631_487130

24. Hexadecanoyl-[acyl-carrier protein]:malonyl-CoA C-acyltransferase(decarboxylating, oxoacyl- and enoyl-reducing) (rxn05328_c0), EC 1.3.1.9
   H+ + NADH + (2E)-Hexadecenoyl-[acp] → NAD + hexadecanoyl-acp  (cytosol)
   Genes: NZ_CP028918_1_1545898_1545125 or NZ_CP028918_1_2648561_2649319 or NZ_CP028918_1_2679812_2681389 or NZ_CP028918_1_485631_487130

25. trans hexadecenoyl-[acp] reductase (rxn08392_c0), EC 1.3.1.9
   H+ + NADH + (2E)-Hexadecenoyl-[acp] → NAD + Palmitoyl-ACP  (cytosol)
   Genes: NZ_CP028918_1_1545898_1545125 or NZ_CP028918_1_2648561_2649319

26. 3-oxoacyl-[acyl-carrier-protein] synthase (n-C18:0) (rxn08001_c0), EC 2.3.1.179, 2.3.1.41
   H+ + Malonyl-acyl-carrierprotein- + Palmitoyl-ACP → CO2 + ACP + 3-Oxooctadecanoyl-[acyl-carrier protein]  (cytosol)
   Genes: NZ_CP028918_1_1807571_1806372 or NZ_CP028918_1_2268821_2267562 or NZ_CP028918_1_2647274_2648494

27. 3-oxoacyl-[acyl-carrier-protein] reductase (n-C18:0) (rxn07992_c0), EC 1.1.1.100
   H+ + NADPH + 3-Oxooctadecanoyl-[acyl-carrier protein] ⇌ NADP + R-3-Hydroxyoctadecanoyl-acyl-carrierprotein-  (cytosol)
   Genes: NZ_CP028918_1_2271131_2270397

28. 3-hydroxyacyl-[acyl-carrier-protein] dehydratase (n-C18:0) (rxn07979_c0), EC 4.2.1.59, 4.2.1.58, 4.2.1.60, 4.2.1.61
   R-3-Hydroxyoctadecanoyl-acyl-carrierprotein- → H2O + trans-octadec-2-enoyl-[acyl-carrier protein]  (cytosol)
   Genes: NZ_CP028918_1_2645518_2646021

29. (3R)-3-Hydroxybutanoyl-[acyl-carrier-protein] hydro-lyase (rxn05334_c0), EC 4.2.1.59, 4.2.1.58, 4.2.1.60, 4.2.1.61
   (R)-3-Hydroxyoctanoyl-[acyl-carrier protein] → H2O + (2E)-Octenoyl-[acp]  (cytosol)
   Genes: NZ_CP028918_1_2645518_2646021 or NZ_CP028918_1_2679812_2681389 or NZ_CP028918_1_485631_487130

30. Octanoyl-[acyl-carrier protein]:malonyl-CoA C-acyltransferase(decarboxylating, oxoacyl- and enoyl-reducing) (rxn05325_c0), EC 1.3.1.9
   H+ + NADH + (2E)-Octenoyl-[acp] → NAD + Octanoyl-ACP  (cytosol)
   Genes: NZ_CP028918_1_1545898_1545125 or NZ_CP028918_1_2648561_2649319 or NZ_CP028918_1_2679812_2681389 or NZ_CP028918_1_485631_487130

31. Octanoyl-[acyl-carrier protein]:malonyl-[acyl-carrier-protein] C-acyltransferase (decarboxylating) (rxn05343_c0), EC 2.3.1.179, 2.3.1.41
   H+ + Octanoyl-ACP + Malonyl-acyl-carrierprotein- → CO2 + 3-oxodecanoyl-acp + ACP  (cytosol)
   Genes: NZ_CP028918_1_1658668_1657700 or NZ_CP028918_1_1807571_1806372 or NZ_CP028918_1_2268821_2267562 or NZ_CP028918_1_2647274_2648494 or NZ_CP028918_1_2679812_2681389 or NZ_CP028918_1_485631_487130

32. (3R)-3-Hydroxydecanoyl-[acyl-carrier-protein]:NADP+ oxidoreductase (rxn05338_c0), EC 1.1.1.100
   H+ + NADPH + 3-oxodecanoyl-acp → NADP + (R)-3-Hydroxydecanoyl-[acyl-carrier protein]  (cytosol)
   Genes: NZ_CP028918_1_2271131_2270397 or NZ_CP028918_1_2679812_2681389 or NZ_CP028918_1_485631_487130

33. (3R)-3-Hydroxybutanoyl-[acyl-carrier-protein] hydro-lyase (rxn05333_c0), EC 4.2.1.59, 4.2.1.58, 4.2.1.60, 4.2.1.61
   (R)-3-Hydroxydecanoyl-[acyl-carrier protein] ⇌ H2O + (2E)-Decenoyl-[acp]  (cytosol)
   Genes: NZ_CP028918_1_2645518_2646021 or NZ_CP028918_1_2679812_2681389 or NZ_CP028918_1_485631_487130

34. Decanoyl-[acyl-carrier protein]:malonyl-CoA C-acyltransferase(decarboxylating, oxoacyl- and enoyl-reducing) (rxn05327_c0), EC 1.3.1.9
   H+ + NADH + (2E)-Decenoyl-[acp] → NAD + Decanoyl-ACP  (cytosol)
   Genes: NZ_CP028918_1_1545898_1545125 or NZ_CP028918_1_2648561_2649319 or NZ_CP028918_1_2679812_2681389 or NZ_CP028918_1_485631_487130

35. Decanoyl-[acyl-carrier protein]:malonyl-[acyl-carrier-protein] C-acyltransferase (decarboxylating) (rxn05348_c0), EC 2.3.1.179, 2.3.1.41
   H+ + Decanoyl-ACP + Malonyl-acyl-carrierprotein- → CO2 + 3-oxododecanoyl-acp + ACP  (cytosol)
   Genes: NZ_CP028918_1_1658668_1657700 or NZ_CP028918_1_1807571_1806372 or NZ_CP028918_1_2268821_2267562 or NZ_CP028918_1_2647274_2648494 or NZ_CP028918_1_2679812_2681389 or NZ_CP028918_1_485631_487130

36. (3R)-3-Hydroxydodecanoyl-[acyl-carrier-protein]:NADP+ oxidoreductase (rxn05340_c0), EC 1.1.1.100
   NADP + D-3-Hydroxydodecanoyl-[acp] ⇌ H+ + NADPH + 3-oxododecanoyl-acp  (cytosol)
   Genes: NZ_CP028918_1_2271131_2270397 or NZ_CP028918_1_2679812_2681389 or NZ_CP028918_1_485631_487130

37. fatty-acyl-ACP hydrolase (rxn08433_c0), EC 3.1.2.14
   H2O + Decanoyl-ACP → H+ + ACP + Decanoate  (cytosol)

38. fatty-acid--CoA ligase (decanoate), peroxisomal (rxn09453_c0), EC 6.2.1.3
   ATP + CoA + Decanoate → PPi + H+ + AMP + Decanoyl-CoA  (cytosol)

39. fatty-acyl-ACP hydrolase (rxn08438_c0), EC 3.1.2.14
   H2O + Octanoyl-ACP → H+ + ACP + octanoate  (cytosol)

40. octanoyl-CoA ligase (rxn09444_c0), EC 6.2.1.3
   ATP + CoA + octanoate → PPi + H+ + AMP + Octanoyl-CoA  (cytosol)

41. (3R)-3-Hydroxypalmitoyl-[acyl-carrier-protein] hydro-lyase (rxn05335_c0), EC 4.2.1.59, 4.2.1.58, 4.2.1.60, 4.2.1.61
   HMA ⇌ H2O + (2E)-Tetradecenoyl-[acp]  (cytosol)
   Genes: NZ_CP028918_1_2645518_2646021 or NZ_CP028918_1_2679812_2681389 or NZ_CP028918_1_485631_487130

42. Tetradecanoyl-[acyl-carrier protein]:malonyl-CoA C-acyltransferase(decarboxylating, oxoacyl- and enoyl-reducing) (rxn05323_c0), EC 1.3.1.9
   H+ + NADH + (2E)-Tetradecenoyl-[acp] → NAD + Myristoyl-ACP  (cytosol)
   Genes: NZ_CP028918_1_1545898_1545125 or NZ_CP028918_1_2648561_2649319 or NZ_CP028918_1_2679812_2681389 or NZ_CP028918_1_485631_487130

43. Tetradecanoyl-[acyl-carrier protein]:malonyl-[acyl-carrier-protein] C-acyltransferase (decarboxylating) (rxn05344_c0), EC 2.3.1.179, 2.3.1.41
   H+ + Myristoyl-ACP + Malonyl-acyl-carrierprotein- → CO2 + 3-oxohexadecanoyl-acp + ACP  (cytosol)
   Genes: NZ_CP028918_1_1658668_1657700 or NZ_CP028918_1_1807571_1806372 or NZ_CP028918_1_2268821_2267562 or NZ_CP028918_1_2647274_2648494 or NZ_CP028918_1_2679812_2681389 or NZ_CP028918_1_485631_487130

44. (3R)-3-Hydroxypalmitoyl-[acyl-carrier-protein]:NADP+ oxidoreductase (rxn05336_c0), EC 1.1.1.100
   NADP + R-3-hydroxypalmitoyl-acyl-carrierprotein- ⇌ H+ + NADPH + 3-oxohexadecanoyl-acp  (cytosol)
   Genes: NZ_CP028918_1_2271131_2270397 or NZ_CP028918_1_2679812_2681389 or NZ_CP028918_1_485631_487130

45. fatty-acyl-ACP hydrolase (rxn08434_c0), EC 3.1.2.14
   H2O + Myristoyl-ACP → H+ + ACP + Myristic acid  (cytosol)

46. acyl-coenzyme A ligase (rxn05736_c0), EC 6.2.1.3
   ATP + CoA + Myristic acid → PPi + H+ + AMP + Myristoyl-CoA  (cytosol)

47. (3R)-3-Hydroxybutanoyl-[acyl-carrier protein]:NADP+ oxidoreductase (rxn05339_c0), EC 1.1.1.100
   NADP + (R)-3-Hydroxybutanoyl-[acyl-carrier protein] ⇌ H+ + NADPH + Acetoacetyl-ACP  (cytosol)
   Genes: NZ_CP028918_1_2271131_2270397 or NZ_CP028918_1_2679812_2681389 or NZ_CP028918_1_485631_487130

48. acyl-[acyl-carrier-protein]:NAD+ oxidoreductase (rxn05994_c0), EC 1.3.1.9
   H+ + NADH + trans-2,3-Dehydroacyl-[acyl-carrier protein] → NAD + Acyl-[acyl-carrier protein]  (cytosol)
   Genes: NZ_CP028918_1_1545898_1545125 or NZ_CP028918_1_2648561_2649319

49. (3R)-3-Hydroxypalmitoyl-[acyl-carrier protein] hydro-lyase (rxn06698_c0), EC 4.2.1.59, 4.2.1.58, 4.2.1.60, 4.2.1.61
   R-3-hydroxypalmitoyl-acyl-carrierprotein- ⇌ H2O + 2-Hexadecenoyl-[acyl-carrier protein]  (cytosol)
   Genes: NZ_CP028918_1_2645518_2646021

50. rxn07579 (rxn07579_c0), EC 1.3.1.9
   H+ + NADH + (2E)-Octadecenoyl-[acp] → NAD + Stearoyl-[acyl-carrier protein]  (cytosol)
   Genes: NZ_CP028918_1_1545898_1545125 or NZ_CP028918_1_2648561_2649319

51. RXN-9548 (rxn34724_c0), EC 3.1.2.14
   H2O + Stearoyl-[acyl-carrier protein] → H+ + ACP + ocdca  (cytosol)

52. acyl-coenzyme A ligase (rxn09449_c0), EC 6.2.1.3
   ATP + CoA + ocdca → PPi + H+ + AMP + strcoa  (cytosol)

53. 3-oxoacyl-[acyl-carrier-protein] synthase (n-C12:1) (rxn07997_c0), EC 2.3.1.179, 2.3.1.41
   H+ + Malonyl-acyl-carrierprotein- + cis-dec-3-enoyl-[acyl-carrier protein] → CO2 + ACP + 3-oxo-cis-dodec-5-enoyl-[acyl-carrier protein]  (cytosol)
   Genes: NZ_CP028918_1_1807571_1806372 or NZ_CP028918_1_2268821_2267562 or NZ_CP028918_1_2647274_2648494

54. 3-oxoacyl-[acyl-carrier-protein] reductase (n-C12:1) (rxn07987_c0), EC 1.1.1.100
   H+ + NADPH + 3-oxo-cis-dodec-5-enoyl-[acyl-carrier protein] ⇌ NADP + (R)-3-hydroxy-cis-dodec-5-enoyl-[acyl-carrier protein]  (cytosol)
   Genes: NZ_CP028918_1_2271131_2270397

55. 3-hydroxyacyl-[acyl-carrier-protein] dehydratase (n-C12:1) (rxn07976_c0), EC 4.2.1.59, 4.2.1.58, 4.2.1.60, 4.2.1.61
   (R)-3-hydroxy-cis-dodec-5-enoyl-[acyl-carrier protein] → H2O + trans-3-cis-5-dodecenoyl-[acyl-carrier protein]  (cytosol)
   Genes: NZ_CP028918_1_2645518_2646021

56. enoyl-[acyl-carrier-protein] reductase (NADH) (n-C12:1) (rxn08386_c0), EC 1.3.1.9
   H+ + NADH + trans-3-cis-5-dodecenoyl-[acyl-carrier protein] ⇌ NAD + cis-dodec-5-enoyl-[acyl-carrier protein]  (cytosol)
   Genes: NZ_CP028918_1_1545898_1545125 or NZ_CP028918_1_2648561_2649319

57. 3-oxoacyl-[acyl-carrier-protein] synthase (n-C14:1) (rxn07998_c0), EC 2.3.1.179, 2.3.1.41
   H+ + Malonyl-acyl-carrierprotein- + cis-dodec-5-enoyl-[acyl-carrier protein] → CO2 + ACP + 3-oxo-cis-myristol-7-eoyl-[acyl-carrier protein]  (cytosol)
   Genes: NZ_CP028918_1_1807571_1806372 or NZ_CP028918_1_2268821_2267562 or NZ_CP028918_1_2647274_2648494

58. 3-oxoacyl-[acyl-carrier-protein] reductase (n-C14:1) (rxn07989_c0), EC 1.1.1.100
   H+ + NADPH + 3-oxo-cis-myristol-7-eoyl-[acyl-carrier protein] ⇌ NADP + (R)-3-hydroxy-cis-myristol-7-eoyl-[acyl-carrier protein]  (cytosol)
   Genes: NZ_CP028918_1_2271131_2270397

59. 3-hydroxyacyl-[acyl-carrier-protein] dehydratase (n-C14:1) (rxn07977_c0), EC 4.2.1.59, 4.2.1.58, 4.2.1.60, 4.2.1.61
   (R)-3-hydroxy-cis-myristol-7-eoyl-[acyl-carrier protein] → H2O + trans-3-cis-7-myristoleoyl-[acyl-carrier protein]  (cytosol)
   Genes: NZ_CP028918_1_2645518_2646021

60. enoyl-[acyl-carrier-protein] reductase (NADH) (n-C14:1) (rxn08390_c0), EC 1.3.1.9
   H+ + NADH + trans-3-cis-7-myristoleoyl-[acyl-carrier protein] ⇌ NAD + Tetradecenoyl-ACP  (cytosol)
   Genes: NZ_CP028918_1_1545898_1545125 or NZ_CP028918_1_2648561_2649319

61. 3-oxoacyl-[acyl-carrier-protein] synthase (n-C16:1) (rxn08000_c0), EC 2.3.1.179, 2.3.1.41
   H+ + Malonyl-acyl-carrierprotein- + Tetradecenoyl-ACP → CO2 + ACP + 3-oxo-cis-palm-9-eoyl-[acyl-carrier protein]  (cytosol)
   Genes: NZ_CP028918_1_1807571_1806372 or NZ_CP028918_1_2268821_2267562 or NZ_CP028918_1_2647274_2648494

62. 3-oxoacyl-[acyl-carrier-protein] reductase (n-C16:1) (rxn07991_c0), EC 1.1.1.100
   H+ + NADPH + 3-oxo-cis-palm-9-eoyl-[acyl-carrier protein] ⇌ NADP + (R)-3-hydroxy-cis-palm-9-eoyl-[acyl-carrier protein]  (cytosol)
   Genes: NZ_CP028918_1_2271131_2270397

63. 3-hydroxyacyl-[acyl-carrier-protein] dehydratase (n-C16:1) (rxn07978_c0), EC 4.2.1.59, 4.2.1.58, 4.2.1.60, 4.2.1.61
   (R)-3-hydroxy-cis-palm-9-eoyl-[acyl-carrier protein] → H2O + trans-3-cis-9-palmitoleoyl-[acyl-carrier protein]  (cytosol)
   Genes: NZ_CP028918_1_2645518_2646021

64. enoyl-[acyl-carrier-protein] reductase (NADH) (n-C16:1) (rxn08394_c0), EC 1.3.1.9
   H+ + NADH + trans-3-cis-9-palmitoleoyl-[acyl-carrier protein] ⇌ NAD + Hexadecenoyl-ACP  (cytosol)
   Genes: NZ_CP028918_1_1545898_1545125 or NZ_CP028918_1_2648561_2649319

65. 3-oxoacyl-[acyl-carrier-protein] synthase (n-C18:1) (rxn08002_c0), EC 2.3.1.179, 2.3.1.41
   H+ + Malonyl-acyl-carrierprotein- + Hexadecenoyl-ACP → CO2 + ACP + 3-oxo-cis-vacc-11-enoyl-[acyl-carrier protein]  (cytosol)
   Genes: NZ_CP028918_1_1807571_1806372 or NZ_CP028918_1_2268821_2267562 or NZ_CP028918_1_2647274_2648494

66. 3-oxoacyl-[acyl-carrier-protein] reductase (n-C18:1) (rxn07993_c0), EC 1.1.1.100
   H+ + NADPH + 3-oxo-cis-vacc-11-enoyl-[acyl-carrier protein] ⇌ NADP + (R)-3-hydroxy-cis-vacc-11-enoyl-[acyl-carrier protein]  (cytosol)
   Genes: NZ_CP028918_1_2271131_2270397

67. 3-hydroxyacyl-[acyl-carrier-protein] dehydratase (n-C18:1) (rxn07980_c0), EC 4.2.1.59, 4.2.1.58, 4.2.1.60, 4.2.1.61
   (R)-3-hydroxy-cis-vacc-11-enoyl-[acyl-carrier protein] → H2O + trans-3-cis-11-vacceoyl-[acyl-carrier protein]  (cytosol)
   Genes: NZ_CP028918_1_2645518_2646021

68. enoyl-[acyl-carrier-protein] reductase (NADH) (n-C18:1) (rxn08398_c0), EC 1.3.1.9
   H+ + NADH + trans-3-cis-11-vacceoyl-[acyl-carrier protein] ⇌ NAD + Octadecenoyl-ACP  (cytosol)
   Genes: NZ_CP028918_1_1545898_1545125 or NZ_CP028918_1_2648561_2649319

69. fatty-acid-CoA ligase (decanoate transport via vectoral Co-A coupling) (rxn08448_c0), EC 6.2.1.3
   ATP [cytosol] + CoA [cytosol] + H+ [extracellular space] + Decanoate [extracellular space] → PPi [cytosol] + 2 H+ [cytosol] + AMP [cytosol] + Decanoyl-CoA [cytosol]

70. fatty-acid-CoA ligase (dodecanoate transport via vectoral Co-A coupling) (rxn08449_c0), EC 6.2.1.3
   ATP [cytosol] + CoA [cytosol] + H+ [extracellular space] + ddca [extracellular space] → PPi [cytosol] + 2 H+ [cytosol] + AMP [cytosol] + Lauroyl-CoA [cytosol]

71. fatty-acid-CoA ligase (tetradecanoate transport via vectoral Co-A coupling) (rxn08450_c0), EC 6.2.1.3
   ATP [cytosol] + CoA [cytosol] + H+ [extracellular space] + Myristic acid [extracellular space] → PPi [cytosol] + 2 H+ [cytosol] + AMP [cytosol] + Myristoyl-CoA [cytosol]

72. fatty-acid-CoA ligase (tetradecenoate transport via vectoral Co-A coupling) (rxn08451_c0), EC 6.2.1.3
   ATP [cytosol] + CoA [cytosol] + H+ [extracellular space] + tetradecenoate [extracellular space] → PPi [cytosol] + H+ [cytosol] + AMP [cytosol] + Tetradecenoyl-CoA [cytosol]

73. fatty-acid-CoA ligase (hexadecanoate transport via vectoral Co-A coupling) (rxn08452_c0), EC 6.2.1.3
   ATP [cytosol] + CoA [cytosol] + H+ [extracellular space] + Palmitate [extracellular space] → PPi [cytosol] + 2 H+ [cytosol] + AMP [cytosol] + Palmitoyl-CoA [cytosol]

74. fatty-acid-CoA ligase (hexadecenoate transport via vectoral Co-A coupling) (rxn08453_c0), EC 6.2.1.3
   ATP [cytosol] + CoA [cytosol] + H+ [extracellular space] + hexadecenoate [extracellular space] → PPi [cytosol] + H+ [cytosol] + AMP [cytosol] + Hexadecenoyl-CoA [cytosol]

75. fatty-acid-CoA ligase (octadecanoate transport via vectoral Co-A coupling) (rxn08454_c0), EC 6.2.1.3
   ATP [cytosol] + CoA [cytosol] + H+ [extracellular space] + ocdca [extracellular space] → PPi [cytosol] + 2 H+ [cytosol] + AMP [cytosol] + strcoa [cytosol]

76. fatty-acid-CoA ligase (octadecenoate transport via vectoral Co-A coupling) (rxn08455_c0), EC 6.2.1.3
   ATP [cytosol] + CoA [cytosol] + H+ [extracellular space] + octadecenoate [extracellular space] → PPi [cytosol] + H+ [cytosol] + AMP [cytosol] + Octadecenoyl-CoA [cytosol]

77. fatty-acid-CoA ligase (hexanoate transport via vectoral Co-A coupling) (rxn08456_c0), EC 6.2.1.3
   ATP [cytosol] + CoA [cytosol] + H+ [extracellular space] + Hexanoate [extracellular space] → PPi [cytosol] + 2 H+ [cytosol] + AMP [cytosol] + Hexanoyl-CoA [cytosol]

78. fatty-acid-CoA ligase (octanoate transport via vectoral Co-A coupling) (rxn08457_c0), EC 6.2.1.3
   ATP [cytosol] + CoA [cytosol] + H+ [extracellular space] + octanoate [extracellular space] → PPi [cytosol] + 2 H+ [cytosol] + AMP [cytosol] + Octanoyl-CoA [cytosol]

79. fatty-acid--CoA ligase (octadecynoate) (rxn09447_c0), EC 6.2.1.3
   ATP + CoA + octadecynoate → PPi + AMP + Octadecynoyl-CoA  (cytosol)

80. fatty-acyl-ACP hydrolase (rxn09456_c0), EC 3.1.2.14
   H2O + Octadecanoyl-ACP → H+ + ACP + ocdca  (cytosol)

81. fatty-acid--CoA ligase (Iso-C16:1) (rxn10019_c0), EC 6.2.1.3
   ATP + CoA + Fatty acid (Iso-C16:1) ⇌ PPi + H+ + AMP + Iso-C16:1 CoA  (cytosol)

82. fatty-acid--CoA ligase (anteiso-C17:1) (rxn10020_c0), EC 6.2.1.3
   ATP + CoA + Fatty acid (Anteiso-C17:1) ⇌ PPi + H+ + AMP + Anteiso-C17:1 CoA  (cytosol)

83. fatty-acid--CoA ligase (Iso-C17:1) (rxn10021_c0), EC 6.2.1.3
   ATP + CoA + Fatty acid (Iso-C17:1) ⇌ PPi + H+ + AMP + Iso-C17:1 CoA  (cytosol)

84. fatty-acid--CoA ligase (Iso-C14:0) (rxn10404_c0), EC 6.2.1.3
   ATP + CoA + fa1 → PPi + AMP + Iso-C14:0 CoA  (cytosol)

85. fatty-acid--CoA ligase (anteiso-C15:0) (rxn10405_c0), EC 6.2.1.3
   ATP + CoA + fa4 → PPi + AMP + Anteiso-C15:0 CoA  (cytosol)

86. fatty-acid--CoA ligase (Iso-C15:0) (rxn10406_c0), EC 6.2.1.3
   ATP + CoA + fa3 → PPi + AMP + Iso-C15:0 CoA  (cytosol)

87. fatty-acid--CoA ligase (Iso-C16:0) (rxn10407_c0), EC 6.2.1.3
   ATP + CoA + fa6 → PPi + AMP + Iso-C16:0 CoA  (cytosol)

88. fatty-acid--CoA ligase (Iso-C17:0) (rxn10409_c0), EC 6.2.1.3
   ATP + CoA + fa11 → PPi + AMP + Iso-C17:0 CoA  (cytosol)

89. acyl coa transferase (c18:1(c9)) (rxn12282_c0), EC 6.2.1.3
   ATP + CoA + Oleate → PPi + H+ + AMP + cis-octadec-9-enoyl-coa  (cytosol)

90. b-ketoacyl synthetase (Iso-C14:0) (rxn13667_c0), EC 2.3.1.179, 2.3.1.41
   12 H+ + 8 NADPH + 4 Malonyl-acyl-carrierprotein- + Iso-C6:0 ACP → 4 H2O + 4 CO2 + 8 NADP + 4 ACP + Iso-C14:0 ACP  (cytosol)
   Genes: NZ_CP028918_1_1807571_1806372 or NZ_CP028918_1_2268821_2267562 or NZ_CP028918_1_2647274_2648494

91. b-ketoacyl synthetase (Iso-C15:0) (rxn13668_c0), EC 2.3.1.179, 2.3.1.41
   12 H+ + 8 NADPH + 4 Malonyl-acyl-carrierprotein- + Iso-C7:0 ACP → 4 H2O + 4 CO2 + 8 NADP + 4 ACP + iso-C15:0 ACP  (cytosol)
   Genes: NZ_CP028918_1_1807571_1806372 or NZ_CP028918_1_2268821_2267562 or NZ_CP028918_1_2647274_2648494

92. b-ketoacyl synthetase (C15:0) (rxn13669_c0), EC 2.3.1.179, 2.3.1.41
   15 H+ + 10 NADPH + 5 Malonyl-acyl-carrierprotein- + Fatty Acid (n-C5:0 ACP) → 5 H2O + 5 CO2 + 10 NADP + 5 ACP + pentadecanoyl-ACP (n-C15:0ACP)  (cytosol)
   Genes: NZ_CP028918_1_1807571_1806372 or NZ_CP028918_1_2268821_2267562 or NZ_CP028918_1_2647274_2648494

93. b-ketoacyl synthetase (Iso-C16:0) (rxn13671_c0), EC 2.3.1.179, 2.3.1.41
   15 H+ + 10 NADPH + 5 Malonyl-acyl-carrierprotein- + Iso-C6:0 ACP → 5 H2O + 5 CO2 + 10 NADP + 5 ACP + Iso-C16:0 ACP  (cytosol)
   Genes: NZ_CP028918_1_1807571_1806372 or NZ_CP028918_1_2268821_2267562 or NZ_CP028918_1_2647274_2648494

94. b-ketoacyl synthetase (C17:0) (rxn13673_c0), EC 2.3.1.179, 2.3.1.41
   18 H+ + 12 NADPH + 6 Malonyl-acyl-carrierprotein- + Fatty Acid (n-C5:0 ACP) → 6 H2O + 6 CO2 + 12 NADP + 6 ACP + heptadecanoyl-ACP (n-C17:0ACP)  (cytosol)
   Genes: NZ_CP028918_1_1807571_1806372 or NZ_CP028918_1_2268821_2267562 or NZ_CP028918_1_2647274_2648494

95. MALONYL-ACPDECARBOX-RXN (rxn27984_c0), EC 2.3.1.179, 2.3.1.41
   H+ + Malonyl-acyl-carrierprotein- → CO2 + Acetyl-ACP  (cytosol)
   Genes: NZ_CP028918_1_1807571_1806372 or NZ_CP028918_1_2268821_2267562 or NZ_CP028918_1_2647274_2648494

96. Acyl-[acyl-carrier-protein]:malonyl-[acyl-carrier-protein] C-acyltransferase (decarboxylating) (rxn05347_c0), EC 2.3.1.179, 2.3.1.41
   H+ + Malonyl-acyl-carrierprotein- + Acetyl-ACP → CO2 + Acetoacetyl-ACP + ACP  (cytosol)
   Genes: NZ_CP028918_1_1658668_1657700 or NZ_CP028918_1_1807571_1806372 or NZ_CP028918_1_2268821_2267562 or NZ_CP028918_1_2647274_2648494 or NZ_CP028918_1_2679812_2681389 or NZ_CP028918_1_485631_487130

Genes: NZ_CP028918_1_1545898_1545125, NZ_CP028918_1_2648561_2649319, NZ_CP028918_1_2679812_2681389, NZ_CP028918_1_485631_487130, NZ_CP028918_1_2645518_2646021, NZ_CP028918_1_2271131_2270397, NZ_CP028918_1_1658668_1657700, NZ_CP028918_1_1807571_1806372, NZ_CP028918_1_2268821_2267562, NZ_CP028918_1_2647274_2648494, NZ_CP028918_1_1860083_1857885, NZ_CP028918_1_3041601_3039541